# Alanine, aspartate and glutamate metabolism - Anaerostipes rhamnosivorans
KEGG pathway arf00250
Organism: Anaerostipes rhamnosivorans (Prokaryotes > Bacteria > Clostridia > Anaerostipes)
Genes are placed on KEGG's reference pathway by orthology. The organism may not use every step.
Class: Metabolism > Amino acid metabolism

GABA (gamma-Aminobutyrate) shunt (module M00027, partly present)
(1) L-Glutamate => 4-Aminobutanoate. L-Glutamate <=> 4-Aminobutanoate + CO2 (R00261, EC 4.1.1.15). Catalysed by glutamate decarboxylase: AR1Y2_2938.
(2) 4-Aminobutanoate <=> Succinate semialdehyde. Reaction R01648 or R10178. No gene is listed for this step.
(3) Succinate semialdehyde => Succinate. Succinate semialdehyde + NAD+ + H2O <=> Succinate + NADH + H+ (R00713, EC 1.2.1.16). Catalysed by succinate-semialdehyde dehydrogenase / glutarate-semialdehyde dehydrogenase: AR1Y2_1752. Alternatively: Succinate semialdehyde + NADP+ + H2O <=> Succinate + NADPH + H+ (R00714, EC 1.2.1.16, 1.2.1.79). Catalysed by succinate-semialdehyde dehydrogenase / glutarate-semialdehyde dehydrogenase: AR1Y2_1752.

Further reactions
- L-Glutamate <=> Ammonia + 2-Oxoglutarate. L-Glutamate + NADP+ + H2O <=> 2-Oxoglutarate + Ammonia + NADPH + H+ (R00248, EC 1.4.1.13, 1.4.1.4). Catalysed by glutamate dehydrogenase (NADP+): AR1Y2_3351; glutamate synthase (NADPH) large chain: AR1Y2_1415; glutamate synthase (NADPH) small chain: AR1Y2_2566, AR1Y2_1416.
- L-Glutamine + 2-Oxoglutarate => L-Glutamate. 2 L-Glutamate + NADP+ <=> L-Glutamine + 2-Oxoglutarate + NADPH + H+ (R00114, EC 1.4.1.13). Catalysed by glutamate synthase (NADPH) large chain: AR1Y2_1415; glutamate synthase (NADPH) small chain: AR1Y2_2566, AR1Y2_1416.
- L-Glutamate => L-Glutamine. ATP + L-Glutamate + Ammonia <=> ADP + Orthophosphate + L-Glutamine (R00253, EC 6.3.1.2). Catalysed by glutamine synthetase: AR1Y2_2642, AR1Y2_1180.
- L-Glutamine => Ammonia + L-Glutamate. L-Glutamine + H2O <=> L-Glutamate + Ammonia (R00256, EC 6.3.5.5). Catalysed by carbamoyl-phosphate synthase large subunit: AR1Y2_2643; carbamoyl-phosphate synthase small subunit: AR1Y2_2644.
- L-Glutamine => Carbamoyl phosphate. 2 ATP + L-Glutamine + HCO3- + H2O <=> 2 ADP + Orthophosphate + L-Glutamate + Carbamoyl phosphate (R00575, EC 6.3.5.5). Catalysed by carbamoyl-phosphate synthase large subunit: AR1Y2_2643; carbamoyl-phosphate synthase small subunit: AR1Y2_2644.
- L-Glutamine => D-Glucosamine 6-phosphate. L-Glutamine + D-Fructose 6-phosphate <=> L-Glutamate + D-Glucosamine 6-phosphate (R00768, EC 2.6.1.16). Catalysed by glutamine---fructose-6-phosphate transaminase (isomerizing): AR1Y2_0762.
- L-Glutamine => 5-Phosphoribosylamine. 5-Phosphoribosylamine + Diphosphate + L-Glutamate <=> L-Glutamine + 5-Phospho-alpha-D-ribose 1-diphosphate + H2O (R01072, EC 2.4.2.14). Catalysed by amidophosphoribosyltransferase: AR1Y2_0196, AR1Y2_0745.
- Pyruvate => L-Alanine. L-Alanine + NAD+ + H2O <=> Pyruvate + Ammonia + NADH + H+ (R00396, EC 1.4.1.1). Catalysed by alanine dehydrogenase: AR1Y2_3375.
- L-Aspartate <=> Oxaloacetate. L-Aspartate + 2-Oxoglutarate <=> Oxaloacetate + L-Glutamate (R00355, EC 2.6.1.1). Catalysed by aspartate aminotransferase: AR1Y2_2732.
- L-Aspartate => Oxaloacetate. L-Aspartate + H2O + Oxygen <=> Oxaloacetate + Ammonia + Hydrogen peroxide (R00357, EC 1.4.3.16). Catalysed by L-aspartate oxidase: AR1Y2_3000.
- L-Aspartate <=> L-Asparagine. ATP + L-Aspartate + L-Glutamine + H2O <=> AMP + Diphosphate + L-Asparagine + L-Glutamate (R00578, EC 6.3.5.4). Catalysed by asparagine synthase (glutamine-hydrolysing): AR1Y2_0802.
- L-Aspartate => N6-(1,2-Dicarboxyethyl)-AMP. GTP + IMP + L-Aspartate <=> GDP + Orthophosphate + N6-(1,2-Dicarboxyethyl)-AMP (R01135, EC 6.3.4.4). Catalysed by adenylosuccinate synthase: AR1Y2_0775.
- N6-(1,2-Dicarboxyethyl)-AMP => Fumarate. N6-(1,2-Dicarboxyethyl)-AMP <=> Fumarate + AMP (R01083, EC 4.3.2.2). Catalysed by adenylosuccinate lyase: AR1Y2_0746.
- L-Aspartate => N-Carbamoyl-L-aspartate. Carbamoyl phosphate + L-Aspartate <=> Orthophosphate + N-Carbamoyl-L-aspartate (R01397, EC 2.1.3.2). Catalysed by aspartate carbamoyltransferase catalytic subunit: AR1Y2_1988; aspartate carbamoyltransferase regulatory subunit: AR1Y2_1987.
- L-Aspartate => N-(L-Arginino)succinate. ATP + L-Citrulline + L-Aspartate <=> AMP + Diphosphate + N-(L-Arginino)succinate (R01954, EC 6.3.4.5). Catalysed by argininosuccinate synthase: AR1Y2_2089.
- N-(L-Arginino)succinate => Fumarate. N-(L-Arginino)succinate <=> Fumarate + L-Arginine (R01086, EC 4.3.2.1). Catalysed by argininosuccinate lyase: AR1Y2_2094.

Compounds on the reference map, across all species
Ammonia; Pyruvate; L-Glutamate; 2-Oxoglutarate; Oxaloacetate; L-Alanine; Succinate; L-Aspartate; L-Glutamine; Fumarate; L-Asparagine; Citrate; Carbamoyl phosphate; Succinate semialdehyde; 4-Aminobutanoate; D-Glucosamine 6-phosphate; D-Aspartate; N-Carbamoyl-L-aspartate; 2-Oxoglutaramate; N-Acetyl-L-aspartate; 2-Oxosuccinamate; 5-Phosphoribosylamine; N-(L-Arginino)succinate; N6-(1,2-Dicarboxyethyl)-AMP; (S)-1-Pyrroline-5-carboxylate; N-Acetylaspartylglutamate; beta-Citryl-L-glutamate; N-Acetylaspartylglutamylglutamate

Related pathways
- Glycolysis / Gluconeogenesis; Citrate cycle (TCA cycle); Arginine biosynthesis; Purine metabolism; Pyrimidine metabolism; Glycine, serine and threonine metabolism; Monobactam biosynthesis; Lysine biosynthesis; Arginine and proline metabolism; Histidine metabolism; beta-Alanine metabolism; D-Amino acid metabolism; Glutathione metabolism; Amino sugar and nucleotide sugar metabolism; Pyruvate metabolism; Glyoxylate and dicarboxylate metabolism; Butanoate metabolism; C5-Branched dibasic acid metabolism; Nicotinate and nicotinamide metabolism; Pantothenate and CoA biosynthesis; Porphyrin metabolism; Nitrogen metabolism
